One carbon pool by folate - Mycoplasma yeatsii
KEGG pathway myt00670
Organism: Mycoplasma yeatsii (Prokaryotes > Bacteria > Mycoplasmatota > Mycoplasma)
Derived from the reference map by orthology, which does not show that the pathway is active here.
Class: Metabolism > Metabolism of cofactors and vitamins

[C1-unit interconversion, prokaryotes (module M00140, partly present)]
Step 1: Tetrahydrofolate <=> 5,10-Methylenetetrahydrofolate. 5,10-Methylenetetrahydrofolate + Glycine + H2O <=> Tetrahydrofolate + L-Serine (R00945, EC 2.1.2.1). Catalysed by glycine hydroxymethyltransferase: glyA (MYE_00660).
Step 2: 5,10-Methylenetetrahydrofolate <=> 5,10-Methenyltetrahydrofolate. 5,10-Methylenetetrahydrofolate + NADP+ <=> 5,10-Methenyltetrahydrofolate + NADPH (R01220, EC 1.5.1.5). Catalysed by methylenetetrahydrofolate dehydrogenase (NADP+) / methenyltetrahydrofolate cyclohydrolase: folD (MYE_00950).
Step 3: 5,10-Methenyltetrahydrofolate <=> 10-Formyltetrahydrofolate. 5,10-Methenyltetrahydrofolate + H2O <=> 10-Formyltetrahydrofolate + H+ (R01655, EC 3.5.4.9). Catalysed by methylenetetrahydrofolate dehydrogenase (NADP+) / methenyltetrahydrofolate cyclohydrolase: folD.
Step 4: 10-Formyltetrahydrofolate <=> Tetrahydrofolate. Reaction R00943. No gene is listed for this step.

[Further reactions]
- 5,10-Methylenetetrahydrofolate <=> Dihydrofolate. dUMP + 5,10-Methylenetetrahydrofolate <=> Dihydrofolate + dTMP (R02101, EC 2.1.1.45). Catalysed by thymidylate synthase: thyA (MYE_01740).
- Dihydrofolate <=> Tetrahydrofolate. Tetrahydrofolate + NAD+ <=> Dihydrofolate + NADH + H+ (R00936, EC 1.5.1.3). Catalysed by dihydrofolate reductase: folA (MYE_02505).
- Dihydrofolate <=> Tetrahydrofolate. Tetrahydrofolate + NADP+ <=> Dihydrofolate + NADPH + H+ (R00939, EC 1.5.1.3). Catalysed by dihydrofolate reductase: folA.
- Folinic acid => 5,10-Methenyltetrahydrofolate. ATP + Folinic acid + H+ <=> ADP + Orthophosphate + 5,10-Methenyltetrahydrofolate (R02301, EC 6.3.3.2). Catalysed by 5-formyltetrahydrofolate cyclo-ligase: MYE_02595.
- 10-Formyltetrahydrofolate => Tetrahydrofolate. L-Methionyl-tRNA + 10-Formyltetrahydrofolate <=> Tetrahydrofolate + N-Formylmethionyl-tRNA (R03940, EC 2.1.2.9). Catalysed by methionyl-tRNA formyltransferase: fmt (MYE_01515).
- Folate => Tetrahydrofolate. Tetrahydrofolate + 2 NAD+ <=> Folate + 2 NADH + 2 H+ (R00937, EC 1.5.1.3). Catalysed by dihydrofolate reductase: folA.
- Folate => Tetrahydrofolate. Tetrahydrofolate + 2 NADP+ <=> Folate + 2 NADPH + 2 H+ (R00940, EC 1.5.1.3). Catalysed by dihydrofolate reductase: folA.
- Folate <=> Dihydrofolate. Dihydrofolate + NAD+ <=> Folate + NADH + H+ (R02235, EC 1.5.1.3). Catalysed by dihydrofolate reductase: folA.
- Folate <=> Dihydrofolate. Dihydrofolate + NADP+ <=> Folate + NADPH + H+ (R02236, EC 1.5.1.3). Catalysed by dihydrofolate reductase: folA.
